MapMan bin: Cell wall organisation > hemicellulose > arabinogalactan > biosynthesis
Species: Olea europaea
Database: MapMan bin assignment (PLAZA 5.0)
Identifier: 21.2.5.1
Parent bin: Cell wall organisation > hemicellulose > arabinogalactan
Child terms with annotated genes: Cell wall organisation > hemicellulose > arabinogalactan > biosynthesis > beta-1,3-galactosyltransferase (10); Cell wall organisation > hemicellulose > arabinogalactan > biosynthesis > beta-1,6-galactosyltransferase (1)

Cell wall organisation > hemicellulose > arabinogalactan > biosynthesis > beta-1,3-galactosyltransferase (10):
- Oeu001991.2
- Oeu005386.1
- Oeu011020.1
- Oeu027247.1
- Oeu036747.1
- Oeu037868.1
- Oeu041820.1
- Oeu042860.1
- Oeu043799.1
- Oeu047113.1

Cell wall organisation > hemicellulose > arabinogalactan > biosynthesis > beta-1,6-galactosyltransferase (1):
- Oeu002383.1
